MapMan bin: Photosynthesis > photophosphorylation > chlororespiration > NADH dehydrogenase-like (NDH) complex > subcomplex A > component NdhN
Species: Trochodendron aralioides
Database: MapMan bin assignment (PLAZA 5.0)
Identifier: 1.1.8.1.2.7
Parent bin: Photosynthesis > photophosphorylation > chlororespiration > NADH dehydrogenase-like (NDH) complex > subcomplex A

Genes assigned to this bin (1):
- TAR624G0943
